Entner-Doudoroff pathway in Chloracidobacterium thermophilum B

Genome GCF_000226295.1 (Acidobacteriota); 1 of 1 orthologous groups present.

- Eda, 2-keto-3-deoxy-6-phosphogluconate aldolase (COG0800; EC 4.1.2.14): CABTHER_RS03025 (WP_014099104.1, 215 aa)
  2-dehydro-3-deoxy-6-phospho-D-gluconate = D-glyceraldehyde 3-phosphate + pyruvate
